EMBL GEMs Imtechella halotolerans K1: Glycolysis / Gluconeogenesis
Organism: Imtechella halotolerans K1
19 reactions and 21 genes.
The model file names no subsystems; reactions are grouped by the subsystem or pathway that their identifiers have in BiGG, VMH, KEGG or MetaCyc, so a group may be only a fragment of its pathway.

- Ethanol + NADP+ ⇌ Acetaldehyde + H+ + NADPH in the cytosol. Alcohol dehydrogenase (ethanol, NADP) (EC 1.1.1.1, 1.1.1.184, 1.1.1.2), encoded by WP_008241519.1.
- D-Glycerate 2-phosphate ⇌ H2O + Phosphoenolpyruvate in the cytosol. Enolase (EC 4.2.1.11), encoded by WP_008239499.1.
- ADP + H+ + Phosphoenolpyruvate → ATP + Pyruvate in the cytosol. Pyruvate kinase (EC 2.7.1.40), encoded by WP_008236560.1 or WP_008236568.1.
- L-Lactate + NAD+ ⇌ H+ + NADH + Pyruvate in the cytosol. L-lactate dehydrogenase (EC 1.1.1.27), no gene assigned.
- NAD+ + Dihydrolipolprotein → H+ + NADH + Lipoylprotein in the cytosol. Glycine-cleavage complex (EC 1.8.1.4), encoded by WP_008239832.1.
- GTP + Oxaloacetate → CO2 + GDP + Phosphoenolpyruvate in the cytosol. PEPCK re (EC 4.1.1.32), encoded by WP_008236876.1.
- D-Glycerate 2-phosphate ⇌ 3-Phospho-D-glycerate in the cytosol. Phosphoglycerate mutase (EC 5.4.2.12), encoded by WP_008238438.1 or WP_008239226.1.
- 3-Phospho-D-glycerate + ATP ⇌ 3-Phospho-D-glyceroyl phosphate + ADP in the cytosol. Phosphoglycerate kinase (EC 2.7.2.3), encoded by WP_008236398.1.
- Glyceraldehyde 3-phosphate + NAD+ + Phosphate ⇌ 3-Phospho-D-glyceroyl phosphate + H+ + NADH in the cytosol. Glyceraldehyde-3-phosphate dehydrogenase (EC 1.2.1.59), encoded by WP_008238339.1 or WP_008238681.1 or WP_008240486.1.
- D-Fructose 1,6-bisphosphate ⇌ Dihydroxyacetone phosphate + Glyceraldehyde 3-phosphate in the cytosol. Fructose-bisphosphate aldolase (EC 4.1.2.13), encoded by WP_008237069.1 or WP_008238518.1.
- Dihydroxyacetone phosphate ⇌ Glyceraldehyde 3-phosphate in the cytosol. Triose-phosphate isomerase (EC 5.3.1.1), encoded by WP_008236398.1 or WP_008238234.1.
- D-Fructose 1,6-bisphosphate + H2O → D-Fructose 6-phosphate + Phosphate in the cytosol. Fructose-bisphosphatase (EC 3.1.3.11), encoded by WP_008237363.1.
- ATP + D-Fructose 6-phosphate → ADP + D-Fructose 1,6-bisphosphate + H+ in the cytosol. Phosphofructokinase (EC 2.7.1.11), encoded by WP_008240488.1.
- D-Glucose 6-phosphate ⇌ D-Fructose 6-phosphate in the cytosol. Glucose-6-phosphate isomerase (EC 5.3.1.9), encoded by WP_008236702.1.
- D-Glucose 6-phosphate + H2O → D-Glucose + Phosphate in the cytosol. Glucose-6-phosphate phosphatase (EC 3.1.3.9), encoded by WP_008239763.1.
- ATP + D-Glucose → ADP + D-Glucose 6-phosphate + H+ in the cytosol. Hexokinase (D-glucose:ATP) (EC 2.7.1.2), no gene assigned.
- Glycogen + Phosphate → D-Glucose 1-phosphate in the cytosol. Glycogen phosphorylase, no gene assigned.
- ATP + D-Glucose 1-phosphate + H+ → ADPglucose + Diphosphate in the cytosol. Glucose-1-phosphate adenylyltransferase (EC 2.7.7.27), no gene assigned.
- ADPglucose → ADP + Glycogen + H+ in the cytosol. Glycogen synthase (ADPGlc) (EC 2.4.1.21), encoded by WP_008236771.1 or WP_008240408.1.

Genes: WP_008241519.1, WP_008239499.1, WP_008237069.1, WP_008238518.1, WP_008237363.1, WP_008239763.1, WP_008238339.1, WP_008238681.1, WP_008240486.1, WP_008239832.1, WP_008236771.1, WP_008240408.1, WP_008236876.1, WP_008240488.1, WP_008236702.1, WP_008236398.1, WP_008238438.1, WP_008239226.1, WP_008236560.1, WP_008236568.1, WP_008238234.1